Type III secretion system in Desulfitobacterium hafniense Y51

Genome GCF_000010045.1 (Clostridia); 7 of 37 orthologous groups present.

- FlgN, Flagellar biosynthesis/type III secretory pathway chaperone FlgN (COG3418): DSY_RS16170 (WP_011460798.1, 159 aa)
- MltE, Lytic murein transglycosylase or regulatory protein (may contain LysM/invasin domain), includes type III secretion system proteins IagB/IpgF/YsaH (COG0741): DSY_RS07160 (WP_005816766.1, 199 aa), DSY_RS15815 (WP_005816184.1, 277 aa)
- SctL, Flagellar biosynthesis/Type III secretion system stator protein FliH/YscL/OrgB/HrpE, SctL family (COG1317): DSY_RS15955 (WP_018305816.1, 289 aa)
- SctN, Flagellar biosynthesis/Type III secretion system ATPase FliI/YscN/InvC/EscN, SctN family (COG1157): DSY_RS15950 (WP_011460756.1, 433 aa)
- SctQ, Flagellar biosynthesis/Type III secretion system protein FliN/YscQ/SpaO/HrcQ, SctQ family (COG1886): DSY_RS15925 (WP_011460753.1, 421 aa)
- YlqH, Type III secretion system substrate exporter, FlhB-like (COG2257): DSY_RS09950 (WP_005811967.1, 88 aa)
- YopM, Type III secretion system effector YopM, contains leucine-rich repeats (COG4886): DSY_RS17735 (WP_242661928.1, 633 aa)
Not found in this genome: LcrH (COG6021), LcrQ (COG6030), SctA (COG6009), SctB (COG6010), SctD (COG6011), SctE (COG5613), SctF (COG6012), SctG (COG3126), SctI (COG6013), SctJ (COG4669), SctK (COG6014), SctO (COG6015), SctP (COG6016), SctR (COG4790), SctS (COG4794), SctT (COG4791), SctU (COG4792), SctV (COG4789), SctW (COG6017), SycN (COG6023), TyeA (COG6024), YopE (COG6025), YopH (COG5599), YopP (COG6026), YopR (COG6028), YopT (COG6029), YscB (COG6020), YscE (COG6019), YscG (COG6018), YscX (COG6022)
